# RPS19
Organism: Homo sapiens
Evidence: text mining, prediction, high-throughput screens or automatic expansion of pathway diagrams; not curated as such by hand
Identifier: P39019
Protein name: Small ribosomal subunit protein eS19

Text-mined or predicted regulation:
1. E2F4 (Transcription factor E2F4) regulates transcription of RPS19 [HTRIdb, PAZAR, DoRothEA confidence D; PMID 17531812]
2. Transcription factors without a cited paper, each regulates transcription of RPS19: BRCA1, EGR1, ELF1, NR3C1 [ENCODE-proximal]; CTCF, FOXP1, HNF4A, SPI1, STAT1, TFAP2C, VDR [PAZAR, DoRothEA confidence D]; ELF5, SIX5, SMAD5, ZBTB16, ZFX [ReMap, DoRothEA confidence D]; ELK1 [HOCOMOCO, ReMap, DoRothEA confidence C]; ETS1 [ENCODE-proximal, PAZAR, DoRothEA confidence D]; TP53 [PAZAR, ReMap, DoRothEA confidence B]; ZBTB33 [ENCODE-proximal, ReMap, DoRothEA confidence D]